Pgpep1l
Organism: Mus musculus (translated from human by orthology)
Evidence: text mining, prediction, high-throughput screens or automatic expansion of pathway diagrams; not curated as such by hand
Identifier: A0A140LIX6

Text-mined or predicted regulation:
- Transcription factors without a cited paper, each regulates transcription of Pgpep1l: E2f1, Egr1, Fos, Foxp1, Mitf, Stat1 [PAZAR, DoRothEA confidence D]; Esr2 [ReMap, DoRothEA confidence D]; Tfap2c [HOCOMOCO, PAZAR, DoRothEA confidence C]